leucodelphinidin biosynthesis in Hypericibacter adhaerens
Subsystem of Hypericibacter-adhaerens (paromita98/RECONSTRUCTION-OF-GENOME-SCALE-METABOLIC-MODEL), a genome-scale metabolic model of Hypericibacter adhaerens. It holds 19 reactions and 1 gene.

reaction | equation | compartment | EC | gene rule | PMID
flavonoid,NADPH:oxygen oxidoreductase (3'-hydroxylating) | H+ + O2 + NADPH + Naringenin → H2O + NADP + Eriodictyol | cytosol | 1.14.14.82, 1.14.13.21 | - | -
flavanone,2-oxoglutarate:oxygen oxidoreductase (3-hydroxylating) | O2 + 2-Oxoglutarate + Eriodictyol → CO2 + Succinate + Taxifolin | cytosol | 1.14.11.9 | - | -
leucocyanidin:NADP+ 4-oxidoreductase | NADP + Resivit ⇌ H+ + NADPH + Taxifolin | cytosol | 1.1.1.219 | NZ_CP042582_1_1705411_1704473 | -
flavanone,2-oxoglutarate:oxygen oxidoreductase (3-hydroxylating) | O2 + 2-Oxoglutarate + Naringenin → CO2 + Succinate + Aromadendrin | cytosol | 1.14.11.9 | - | -
cis-3,4-leucopelargonidin:NADP+ 4-oxidoreductase | NADP + cis-3,4-Leucopelargonidin ⇌ H+ + NADPH + Aromadendrin | cytosol | 1.1.1.219 | NZ_CP042582_1_1705411_1704473 | -
flavonoid,NADPH:oxygen oxidoreductase (3'-hydroxylating) | H+ + O2 + NADPH + Aromadendrin → H2O + NADP + Taxifolin | cytosol | 1.14.14.82, 1.14.13.21 | - | -
leucodelphinidin:NADP+ 4-oxidoreductase | NADP + Leucodelphinidin ⇌ H+ + NADPH + Ampelopsin | cytosol | 1.1.1.219 | NZ_CP042582_1_1705411_1704473 | -
flavanone,2-oxoglutarate:oxygen oxidoreductase (3-hydroxylating) | O2 + 2-Oxoglutarate + Dihydrotricetin → CO2 + Succinate + Ampelopsin | cytosol | 1.14.11.9 | - | -
flavonoid,NADPH:oxygen oxidoreductase (3'-hydroxylating) | H+ + O2 + NADPH + Apigenin → H2O + NADP + Luteolin | cytosol | 1.14.14.82, 1.14.13.21 | - | -
flavonoid,NADPH:oxygen oxidoreductase (3'-hydroxylating) | O2 + NADPH + Luteolin → H2O + NADP + Quercetin | cytosol | 1.14.14.82, 1.14.13.21 | - | -
flavanone,2-oxoglutarate:oxygen oxidoreductase (3-hydroxylating) | O2 + 2-Oxoglutarate + Flavanone → CO2 + Succinate + Dihydroflavonol | cytosol | 1.14.11.9 | - | -
flavanone,2-oxoglutarate:oxygen oxidoreductase (3-hydroxylating) | O2 + 2-Oxoglutarate + Pinocembrin → CO2 + Succinate + Pinobanksin | cytosol | 1.14.11.9 | - | -
flavanone,2-oxoglutarate:oxygen oxidoreductase (3-hydroxylating) | O2 + 2-Oxoglutarate + Liquiritigenin → CO2 + Succinate + Garbanzol | cytosol | 1.14.11.9 | - | -
5-deoxyleucopelargonidin:NADP+ 4-oxidoreductase | NADP + 5-Deoxyleucopelargonidin ⇌ H+ + NADPH + Garbanzol | cytosol | 1.1.1.219 | NZ_CP042582_1_1705411_1704473 | -
flavonoid,NADPH:oxygen oxidoreductase (3'-hydroxylating) | H+ + O2 + NADPH + Garbanzol → H2O + NADP + Fustin | cytosol | 1.14.14.82, 1.14.13.21 | - | -
5-deoxyleucocyanidin:NADP+ 4-oxidoreductase | NADP + Fisetinin-3,4-diol ⇌ H+ + NADPH + Fustin | cytosol | 1.1.1.219 | NZ_CP042582_1_1705411_1704473 | -
flavonoid,NADPH:oxygen oxidoreductase (3'-hydroxylating) | H+ + O2 + NADPH + Liquiritigenin → H2O + NADP + Butin | cytosol | 1.14.14.82, 1.14.13.21 | - | -
flavanone,2-oxoglutarate:oxygen oxidoreductase (3-hydroxylating) | O2 + 2-Oxoglutarate + Butin → CO2 + Succinate + Fustin | cytosol | 1.14.11.9 | - | -
flavanone,2-oxoglutarate:oxygen oxidoreductase (3-hydroxylating) | O2 + 2-Oxoglutarate + (2S)-Flavanone → CO2 + Succinate + Dihydroflavonol | cytosol | 1.14.11.9 | - | -